One subsystem of Gut microbiome atlas model msp_0420, a genome-scale metabolic model of unclassified Ruminococcus (metagenomic species pangenome msp_0420): 16 reactions.
The model file names no subsystems; reactions are grouped by the subsystem or pathway that their identifiers have in BiGG, VMH, KEGG or MetaCyc, so a group may be only a fragment of its pathway.

reaction | equation | compartment | EC | gene rule | PMID
(R)-Mevalonate:NAD+ oxidoreductase (CoA-acetylating) | 2 NAD + CoA + Mevalonic acid <=> 2 NADH + 2 H+ + HMG-CoA | cytosol | 1.1.1.88 | - | -
ATP:(R)-5-phosphomevalonate phosphotransferase | ATP + 5-phosphomevalonate <=> ADP + 5-diphosphomevalonate | cytosol | 2.7.4.2 | - | -
ATP:(R)-5-diphosphomevalonate carboxy-lyase (dehydrating) | ATP + 5-diphosphomevalonate => ADP + Phosphate + CO2 + Isopentenyldiphosphate | cytosol | 4.1.1.33 | - | -
Isopentenyl-diphosphate delta3-delta2-isomerase | Isopentenyldiphosphate <=> DMAPP | cytosol | 5.3.3.2 | - | -
Dimethylallyl-diphosphate:isopentenyl-diphosphate | Isopentenyldiphosphate + DMAPP => PPi + Geranyldiphosphate | cytosol | 2.5.1.1, 2.5.1.10, 2.5.1.29 | - | -
Geranyl-diphosphate:isopentenyl-diphosphate geranyltrans-transferase | Isopentenyldiphosphate + Geranyldiphosphate => PPi + Farnesyldiphosphate | cytosol | 2.5.1.1, 2.5.1.10, 2.5.1.29 | - | -
trans,trans-Farnesyl-diphosphate:isopentenyl-diphosphate | Isopentenyldiphosphate + Farnesyldiphosphate => PPi + Geranylgeranyl diphosphate | cytosol | 2.5.1.29 | - | -
decaprenyl synthase | 7 Isopentenyldiphosphate + Farnesyldiphosphate => 7 PPi + all trans Decaprenyl diphosphate | cytosol | 2.5.1.91 | - | -
di-trans,poly-cis-Decaprenyl-diphosphate:isopentenyl-diphosphate | 7 Isopentenyldiphosphate + trans,trans,cis-Geranylgeranyl diphosphate => 7 PPi + Bactoprenyl diphosphate | cytosol | 2.5.1.31 | - | -
CTP: 2-C-Methyl-D-erythritol 4-phosphate cytidylyltransferase | CTP + 2-C-methyl-D-erythritol4-phosphate <=> PPi + 4--cytidine5-diphospho-2-C-methyl-D-erythritol | cytosol | 2.7.7.60 | - | -
ATP: 4-(Cytidine 5'-diphospho)-2-C-methyl-D-erythritol | ATP + 4--cytidine5-diphospho-2-C-methyl-D-erythritol <=> ADP + 2-phospho-4--cytidine5-diphospho-2-C-methyl-D-erythritol | cytosol | 2.7.1.148 | - | -
2-Phospho-4-(cytidine 5'-diphospho)-2-C-methyl-D-erythritol | CMP + 2-C-methyl-D-erythritol2-4-cyclodiphosphate => 2-phospho-4--cytidine5-diphospho-2-C-methyl-D-erythritol | cytosol | 4.6.1.12 | - | -
1-Deoxy-D-xylulose-5-phosphate isomeroreductase | NADP + 2-C-methyl-D-erythritol4-phosphate <=> NADPH + H+ + 1-deoxy-D-xylulose5-phosphate | cytosol | 1.1.1.267 | - | -
(E)-4-hydroxy-3-methylbut-2-en-1-yl-diphosphate:oxidized ferredoxinoxidoreductase (hydrating) | 2-C-methyl-D-erythritol2-4-cyclodiphosphate + 2 Reducedferredoxin <=> H2O + 1-Hydroxy-2-methyl-2-butenyl 4-diphosphate + 2 Oxidizedferredoxin | cytosol | 1.17.7.1 | - | -
isopentenyl-diphosphate:NAD(P)+ oxidoreductase | NADPH + H+ + 1-Hydroxy-2-methyl-2-butenyl 4-diphosphate => H2O + NADP + Isopentenyldiphosphate | cytosol | 1.17.1.2 | - | -
1-hydroxy-2-methyl-2-(E)-butenyl 4-diphosphate reductase (dmpp) | NADH + H+ + 1-Hydroxy-2-methyl-2-butenyl 4-diphosphate => H2O + NAD + DMAPP | cytosol | 1.17.1.2 | - | -

Subsystem: Terpenoid backbone biosynthesis